DNA replication - Yersinia kristensenii
KEGG pathway yki03030
Organism: Yersinia kristensenii (Prokaryotes > Bacteria > Enterobacteria > Yersinia)
Genes are placed on KEGG's reference pathway by orthology. The organism may not use every step.
Class: Genetic Information Processing > Replication and repair

Genes:
HRD70_13885: DNA polymerase III subunit theta [K02345; EC 2.7.7.7]
dnaQ (HRD70_09335): DNA polymerase III subunit epsilon [K02342; EC 2.7.7.7]
dnaE (HRD70_22065): DNA polymerase III subunit alpha [K02337; EC 2.7.7.7]
dnaX (HRD70_20665): DNA polymerase III subunit gamma/tau [K02343; EC 2.7.7.7]
holB (HRD70_13370): DNA polymerase III subunit delta' [K02341; EC 2.7.7.7]
holA (HRD70_20015): DNA polymerase III subunit delta [K02340; EC 2.7.7.7]
HRD70_07760: DNA polymerase III subunit psi [K02344; EC 2.7.7.7]
HRD70_07360: DNA polymerase III subunit chi [K02339; EC 2.7.7.7]
dnaN (HRD70_04275): DNA polymerase III subunit beta [K02338; EC 2.7.7.7]
dnaB (HRD70_06265): replicative DNA helicase [K02314; EC 5.6.2.3]
HRD70_16470: AAA family ATPase [K02314; EC 5.6.2.3]
dnaB (HRD70_02460): replicative DNA helicase [K02314; EC 5.6.2.3]
dnaG (HRD70_01660): DNA primase [K02316; EC 2.7.7.101]
ssb1 (HRD70_02435): single-stranded DNA-binding protein SSB1 [K03111]
rnhA (HRD70_09330): ribonuclease HI [K03469; EC 3.1.26.4]
rnhB (HRD70_22070): ribonuclease HII [K03470; EC 3.1.26.4]
polA (HRD70_04595): DNA polymerase I [K02335; EC 2.7.7.7]
ligA (HRD70_10895): NAD-dependent DNA ligase LigA [K01972; EC 6.5.1.2]
ligB (HRD70_04705): NAD-dependent DNA ligase LigB [K01972; EC 6.5.1.2]
